Organism: Salvia bowleyana
Source: MapMan bin assignment (PLAZA 5.0)

Genes assigned to this bin (2):
- SalBow1G6464
- SalBow4G1395

MapMan bin: Protein modification > phosphorylation > AGC protein kinase superfamily > protein kinase (MAST)
Identifier: 18.4.6.1
Parent bin: Protein modification > phosphorylation > AGC protein kinase superfamily
